Glycerophospholipid metabolism in Clostridioides difficile ERR1204032 (part 2 of 2)
Subsystem of AGORA2 Clostridioides difficile ERR1204032, a genome-scale metabolic model of Clostridioides difficile ERR1204032, version 2.01. It holds 163 reactions and 22 genes.

reaction | equation | compartment | EC | gene rule | PMID
DASYNI14: isotetradecanoyl-phosphatidate cytidylyltransferase | CTP + H+ + 1,2-diisotetradecanoyl-sn-glycerol 3-phosphate (12-methyl-tridecanoyl, iso-C14) => CDP-1,2-diisotetradecanoylglycerol (12-methyl-tridecanoyl, iso-C14) + Diphosphate | cytosol | 2.7.7.41 | ERR1204032.contigs.RAST.CDS.2358 | -
PGSAI14: isotetradecanoyl-CDPdiacylglycerolsn-glycerol-3-phosphate 3-phosphatidyltransferase | CDP-1,2-diisotetradecanoylglycerol (12-methyl-tridecanoyl, iso-C14) + Glycerol 3-phosphate => CMP + H+ + Phosphatidylglycerophosphate (12-methyltridecanoyl, iso-C14) | cytosol | 2.7.8.5 | ERR1204032.contigs.RAST.CDS.1949 | -
PGPPI14: isotetradecanoyl-Phosphatidylglycerophosphate phosphohydrolase | H2O + Phosphatidylglycerophosphate (12-methyltridecanoyl, iso-C14) => Phosphatidylglycerol (12-methyltridecanoyl, iso-C14) + phosphate | cytosol | 3.1.3.27 | ERR1204032.contigs.RAST.CDS.2164 | -
G3PATI15: isopentadecanoyl-glycerol-3-phosphate O-acyltransferase | Glycerol 3-phosphate + H+ + fa3coa,Iso-C15:0 CoA Isopentadecanoyl-CoA => 1-isopentadecanoyl-sn-glycerol 3-phosphate (13-methyl-tetradecanoyl, iso-C15) + CoA | cytosol | 2.3.1.15 | ERR1204032.contigs.RAST.CDS.2223 and ERR1204032.contigs.RAST.CDS.1846 | -
ACOAAGPATI15: isopentadecanoyl-1-acylglycerol-3-phosphate O-acyltransferase | 1-isopentadecanoyl-sn-glycerol 3-phosphate (13-methyl-tetradecanoyl, iso-C15) + fa3coa,Iso-C15:0 CoA Isopentadecanoyl-CoA => CoA + H+ + 1,2-diisopentadecanoyl-sn-glycerol 3-phosphate (13-methyl-tetradecanoyl, iso-C15) | cytosol | 2.3.1.51 | ERR1204032.contigs.RAST.CDS.1494 or ERR1204032.contigs.RAST.CDS.1600 | -
DASYNI15: isopentadecanoyl-phosphatidate cytidylyltransferase | CTP + H+ + 1,2-diisopentadecanoyl-sn-glycerol 3-phosphate (13-methyl-tetradecanoyl, iso-C15) => CDP-1,2-diisopentadecanoylglycerol (13-methyl-tetradecanoyl, iso-C15) + Diphosphate | cytosol | 2.7.7.41 | ERR1204032.contigs.RAST.CDS.2358 | -
PGSAI15: isopentadecanoyl-CDPdiacylglycerolsn-glycerol-3-phosphate 3-phosphatidyltransferase | CDP-1,2-diisopentadecanoylglycerol (13-methyl-tetradecanoyl, iso-C15) + Glycerol 3-phosphate => CMP + H+ + Phosphatidylglycerophosphate (13-methyltetradecanoyl, iso-C15) | cytosol | 2.7.8.5 | ERR1204032.contigs.RAST.CDS.1949 | -
PGPPI15: isopentadecanoyl-Phosphatidylglycerophosphate phosphohydrolase | H2O + Phosphatidylglycerophosphate (13-methyltetradecanoyl, iso-C15) => Phosphatidylglycerol (13-methyltetradecanoyl, iso-C15) + phosphate | cytosol | 3.1.3.27 | ERR1204032.contigs.RAST.CDS.2164 | -
G3PATI16: isohexadecanoyl-glycerol-3-phosphate O-acyltransferase | Glycerol 3-phosphate + H+ + fa6coa,Iso-C16:0 CoA Isohexadecanoyl-CoA => 1-isohexadecanoyl-sn-glycerol 3-phosphate (14-methyl-pentadecanoyl, iso-C16) + CoA | cytosol | 2.3.1.15 | ERR1204032.contigs.RAST.CDS.2223 and ERR1204032.contigs.RAST.CDS.1846 | -
ACOAAGPATI16: isohexadecanoyl-1-acylglycerol-3-phosphate O-acyltransferase | 1-isohexadecanoyl-sn-glycerol 3-phosphate (14-methyl-pentadecanoyl, iso-C16) + fa6coa,Iso-C16:0 CoA Isohexadecanoyl-CoA => CoA + H+ + 1,2-diisohexadecanoyl-sn-glycerol 3-phosphate (14-methyl-pentadecanoyl, iso-C16) | cytosol | 2.3.1.51 | ERR1204032.contigs.RAST.CDS.1600 or ERR1204032.contigs.RAST.CDS.1494 | -
DASYNI16: isohexadecanoyl-phosphatidate cytidylyltransferase | CTP + H+ + 1,2-diisohexadecanoyl-sn-glycerol 3-phosphate (14-methyl-pentadecanoyl, iso-C16) => CDP-1,2-diisohexadecanoylglycerol (14-methyl-pentadecanoyl, iso-C16) + Diphosphate | cytosol | 2.7.7.41 | ERR1204032.contigs.RAST.CDS.2358 | -
PGSAI16: isohexadecanoyl-CDPdiacylglycerolsn-glycerol-3-phosphate 3-phosphatidyltransferase | CDP-1,2-diisohexadecanoylglycerol (14-methyl-pentadecanoyl, iso-C16) + Glycerol 3-phosphate => CMP + H+ + Phosphatidylglycerophosphate (14-methylpentadecanoyl, iso-C16) | cytosol | 2.7.8.5 | ERR1204032.contigs.RAST.CDS.1949 | -
PGPPI16: isohexadecanoyl-Phosphatidylglycerophosphate phosphohydrolase | H2O + Phosphatidylglycerophosphate (14-methylpentadecanoyl, iso-C16) => Phosphatidylglycerol (14-methylpentadecanoyl, iso-C16) + phosphate | cytosol | 3.1.3.27 | ERR1204032.contigs.RAST.CDS.2164 | -
G3PATI17: isoheptadecanoyl-glycerol-3-phosphate O-acyltransferase | Glycerol 3-phosphate + fa11coa, Iso-C17:0 CoA Isoheptadecanoyl-CoA => 1-isoheptadecanoyl-sn-glycerol 3-phosphate (15-methyl-hexadecanoyl, iso-C17) + CoA | cytosol | 2.3.1.15 | ERR1204032.contigs.RAST.CDS.2223 and ERR1204032.contigs.RAST.CDS.1846 | -
ACOAAGPATI17: isoheptadecanoyl-1-acylglycerol-3-phosphate O-acyltransferase | 1-isoheptadecanoyl-sn-glycerol 3-phosphate (15-methyl-hexadecanoyl, iso-C17) + fa11coa, Iso-C17:0 CoA Isoheptadecanoyl-CoA => CoA + 1,2-diisoheptadecanoyl-sn-glycerol 3-phosphate (15-methyl-hexadecanoyl, iso-C17) | cytosol | 2.3.1.51 | ERR1204032.contigs.RAST.CDS.1494 or ERR1204032.contigs.RAST.CDS.1600 | -
DASYNI17: isoheptadecanoyl-phosphatidate cytidylyltransferase | CTP + H+ + 1,2-diisoheptadecanoyl-sn-glycerol 3-phosphate (15-methyl-hexadecanoyl, iso-C17) => CDP-1,2-diisoheptadecanoylglycerol (15-methyl-hexadecanoyl, iso-C17) + Diphosphate | cytosol | 2.7.7.41 | ERR1204032.contigs.RAST.CDS.2358 | -
PGSAI17: isoheptadecanoyl-CDPdiacylglycerolsn-glycerol-3-phosphate 3-phosphatidyltransferase | CDP-1,2-diisoheptadecanoylglycerol (15-methyl-hexadecanoyl, iso-C17) + Glycerol 3-phosphate => CMP + H+ + Phosphatidylglycerophosphate (15-methyl-hexadecanoyl, iso-C17) | cytosol | 2.7.8.5 | ERR1204032.contigs.RAST.CDS.1949 | -
PGPPI17: isoheptadecanoyl-Phosphatidylglycerophosphate phosphohydrolase | H2O + Phosphatidylglycerophosphate (15-methyl-hexadecanoyl, iso-C17) => Phosphatidylglycerol (15-methyl-hexadecanoyl, iso-C17) + phosphate | cytosol | 3.1.3.27 | ERR1204032.contigs.RAST.CDS.2164 | -
PSSAI17: isoheptadecanoyl-CDPdiacylglycerol-serine O-phosphatidyltransferase | CDP-1,2-diisoheptadecanoylglycerol (15-methyl-hexadecanoyl, iso-C17) + L-serine => CMP + H+ + Phosphatidylserine (15-methyl-hexadecanoyl, iso-C17) | cytosol | 2.7.8.8 | - | -
PSDI17: isoheptadecanoyl-phosphatidylserine decarboxylase | H+ + Phosphatidylserine (15-methyl-hexadecanoyl, iso-C17) => CO2 + Phosphatidylethanolamine (15-methyl-hexadecanoyl, iso-C17) | cytosol | 4.1.1.65 | - | -
G3PCT: glycerol-3-phosphate cytidylyltransferase | CTP + Glycerol 3-phosphate + H+ => CDPglycerol + Diphosphate | cytosol | 2.7.7.39 | - | -
G3PD1: Glycerol-3-Phosphate Dehydrogenase (NAD) | Glycerol 3-phosphate + NAD+ <=> Dihydroxyacetone phosphate + H+ + NADH | cytosol | 1.1.1.94 | ERR1204032.contigs.RAST.CDS.2224 | -
G3PD2: glycerol-3-phosphate dehydrogenase (NADP) | Glycerol 3-phosphate + NADP+ => Dihydroxyacetone phosphate + H+ + NADPH | cytosol | 1.1.1.94 | ERR1204032.contigs.RAST.CDS.2224 | -
AIPDUDPMG: anteisopentadecanoyl-UDP-glucosyltransferase (monoglucosyl) | 1,2-Dianteisopentadecanoyl-sn-glycerol + UDPglucose <=> H+ + Monoglucosyl-1,2 dianteisopentadecanoylglycerol + UDP | cytosol | - | ERR1204032.contigs.RAST.CDS.644 | -
AIPDUDPG: anteisopentadecanoyl-UDP-glucosyltransferase (diglucosyl) | Monoglucosyl-1,2 dianteisopentadecanoylglycerol + UDPglucose <=> Diglucosyl-1,2 dianteisopentadecanoylglycerol + H+ + UDP | cytosol | - | ERR1204032.contigs.RAST.CDS.644 | -
APAT: apolipoprotein N acyl transferase | Acetyl-CoA + H2O + 2,3,4,5-Tetrahydrodipicolinate <=> N Acetyl L 2 amino 6 oxopimelate + CoA | cytosol | 2.3.1.- | ERR1204032.contigs.RAST.CDS.2946 | -
DAGK120: diacylglycerol kinase (n-C12:0) | 1,2-Diacyl-sn-glycerol (didodecanoyl, n-C12:0) + ATP => ADP + H+ + 1,2-didodecanoyl-sn-glycerol 3-phosphate | cytosol | 2.7.1.107 | ERR1204032.contigs.RAST.CDS.3425 | -
DAGK140: diacylglycerol kinase (n-C14:0) | 1,2-Diacyl-sn-glycerol (ditetradecanoyl, n-C14:0) + ATP => ADP + H+ + 1,2-ditetradecanoyl-sn-glycerol 3-phosphate | cytosol | 2.7.1.107 | ERR1204032.contigs.RAST.CDS.3425 | -
DAGK141: diacylglycerol kinase (n-C14:1) | 1,2-Diacyl-sn-glycerol (ditetradec-7-enoyl, n-C14:1) + ATP => ADP + H+ + 1,2-ditetradec-7-enoyl-sn-glycerol 3-phosphate | cytosol | 2.7.1.107 | ERR1204032.contigs.RAST.CDS.3425 | -
DAGK160: diacylglycerol kinase (n-C16:0) | 1,2-Diacyl-sn-glycerol (dihexadecanoyl, n-C16:0) + ATP => ADP + H+ + 1,2-dihexadecanoyl-sn-glycerol 3-phosphate | cytosol | 2.7.1.107 | ERR1204032.contigs.RAST.CDS.3425 | -
DAGK161: diacylglycerol kinase (n-C16:1) | 1,2-Diacyl-sn-glycerol (dihexadec-9-enoyl, n-C16:1) + ATP => ADP + H+ + 1,2-dihexadec-9-enoyl-sn-glycerol 3-phosphate | cytosol | 2.7.1.107 | ERR1204032.contigs.RAST.CDS.3425 | -
DAGK180: diacylglycerol kinase (n-C18:0) | 1,2-Diacyl-sn-glycerol (dioctadecanoyl, n-C18:0) + ATP => ADP + H+ + 1,2-dioctadecanoyl-sn-glycerol 3-phosphate | cytosol | 2.7.1.107 | ERR1204032.contigs.RAST.CDS.3425 | -
DAGK181: diacylglycerol kinase (n-C18:1) | 1,2-Diacyl-sn-glycerol (dioctadec-11-enoyl, n-C18:1) + ATP => ADP + H+ + 1,2-dioctadec-11-enoyl-sn-glycerol 3-phosphate | cytosol | 2.7.1.107 | ERR1204032.contigs.RAST.CDS.3425 | -
GPDDA1: Glycerophosphodiester Phosphodiesterase (Glycerophosphocholine) | sn-Glycero-3-phosphocholine + H2O => Choline + Glycerol 3-phosphate + H+ | cytosol | 3.1.4.2, 3.1.4.46 | ERR1204032.contigs.RAST.CDS.3179 or ERR1204032.contigs.RAST.CDS.2028 | -
IAHDGK: anteisoheptadecanoyl-Diacylglycerol kinase | 1,2-Dianteisoheptadecanoyl-sn-glycerol + ATP => ADP + H+ + 1,2-dianteisoheptadecanoyl-sn-glycerol 3-phosphate (14-methyl-hexadecanoyl, anteiso-C17) | cytosol | 2.7.1.107 | ERR1204032.contigs.RAST.CDS.3425 | -
IAPDGK: anteisopentadecanoyl-Diacylglycerol kinase | 1,2-Dianteisopentadecanoyl-sn-glycerol + ATP => ADP + H+ + 1,2-dianteisopentadecanoyl-sn-glycerol 3-phosphate (12-methyl-tetradecanoyl, anteiso-C15) | cytosol | 2.7.1.107 | ERR1204032.contigs.RAST.CDS.3425 | -
IHDGK: isoheptadecanoyl-Diacylglycerol kinase | 1,2-Diisoheptadecanoyl-sn-glycerol + ATP => ADP + H+ + 1,2-diisoheptadecanoyl-sn-glycerol 3-phosphate (15-methyl-hexadecanoyl, iso-C17) | cytosol | 2.7.1.107 | ERR1204032.contigs.RAST.CDS.3425 | -
IHXDGK: isohexadecanoyl-Diacylglycerol kinase | 1,2-Diisohexadecanoyl-sn-glycerol + ATP => ADP + H+ + 1,2-diisohexadecanoyl-sn-glycerol 3-phosphate (14-methyl-pentadecanoyl, iso-C16) | cytosol | 2.7.1.107 | ERR1204032.contigs.RAST.CDS.3425 | -
IPDGK: isopentadecanoyl-Diacylglycerol kinase | 1,2-Diisopentadecanoyl-sn-glycerol + ATP => ADP + H+ + 1,2-diisopentadecanoyl-sn-glycerol 3-phosphate (13-methyl-tetradecanoyl, iso-C15) | cytosol | 2.7.1.107 | ERR1204032.contigs.RAST.CDS.3425 | -
ITDGK: isotetradecanoyl-Diacylglycerol kinase | 1,2-Diisotetradecanoyl-sn-glycerol + ATP => ADP + H+ + 1,2-diisotetradecanoyl-sn-glycerol 3-phosphate (12-methyl-tridecanoyl, iso-C14) | cytosol | 2.7.1.107 | ERR1204032.contigs.RAST.CDS.3425 | -
LPLIPAL1E120: Lysophospholipase L1 (2-acylglycerophosphoethanolamine, n-C12:0) | 1-Acyl-sn-glycero-3-phosphoethanolamine (n-C12:0) + H2O => laurate + sn-Glycero-3-phosphoethanolamine + H+ | cytosol | 3.1.1.5 | (ERR1204032.contigs.RAST.CDS.3279 or ERR1204032.contigs.RAST.CDS.564) or ERR1204032.contigs.RAST.CDS.45 | -
GPDDA2: Glycerophosphodiester phosphodiesterase (Glycerophosphoethanolamine) | sn-Glycero-3-phosphoethanolamine + H2O => Ethanolamine + Glycerol 3-phosphate + H+ | cytosol | 3.1.4.46 | ERR1204032.contigs.RAST.CDS.3179 or ERR1204032.contigs.RAST.CDS.2028 | -
LPLIPAL1E140: Lysophospholipase L1 (2-acylglycerophosphoethanolamine, n-C14:0) | 1-Acyl-sn-glycero-3-phosphoethanolamine (n-C14:0) + H2O => sn-Glycero-3-phosphoethanolamine + H+ + tetradecanoate (n-C14:0) | cytosol | 3.1.1.5 | (ERR1204032.contigs.RAST.CDS.3279 or ERR1204032.contigs.RAST.CDS.564) or ERR1204032.contigs.RAST.CDS.45 | -
LPLIPAL1E141: Lysophospholipase L1 (2-acylglycerophosphoethanolamine, n-C14:1) | 1-Acyl-sn-glycero-3-phosphoethanolamine (n-C14:1) + H2O => sn-Glycero-3-phosphoethanolamine + H+ + tetradecenoate (n-C14:1) | cytosol | 3.1.1.5 | (ERR1204032.contigs.RAST.CDS.3279 or ERR1204032.contigs.RAST.CDS.564) or ERR1204032.contigs.RAST.CDS.45 | -
LPLIPAL1E160: Lysophospholipase L1 (2-acylglycerophosphoethanolamine, n-C16:0) | 1-Acyl-sn-glycero-3-phosphoethanolamine (n-C16:0) + H2O => sn-Glycero-3-phosphoethanolamine + H+ + Hexadecanoate (n-C16:0) | cytosol | 3.1.1.5 | (ERR1204032.contigs.RAST.CDS.3279 or ERR1204032.contigs.RAST.CDS.564) or ERR1204032.contigs.RAST.CDS.45 | -
LPLIPAL1E161: Lysophospholipase L1 (2-acylglycerophosphoethanolamine, n-C16:1) | 1-Acyl-sn-glycero-3-phosphoethanolamine (n-C16:1) + H2O => sn-Glycero-3-phosphoethanolamine + H+ + Hexadecenoate (n-C16:1) | cytosol | 3.1.1.5 | (ERR1204032.contigs.RAST.CDS.564 or ERR1204032.contigs.RAST.CDS.3279) or ERR1204032.contigs.RAST.CDS.45 | -
LPLIPAL1E180: Lysophospholipase L1 (2-acylglycerophosphoethanolamine, n-C18:0) | 1-Acyl-sn-glycero-3-phosphoethanolamine (n-C18:0) + H2O => sn-Glycero-3-phosphoethanolamine + H+ + octadecanoate (n-C18:0) | cytosol | 3.1.1.5 | (ERR1204032.contigs.RAST.CDS.3279 or ERR1204032.contigs.RAST.CDS.564) or ERR1204032.contigs.RAST.CDS.45 | -
LPLIPAL1E181: Lysophospholipase L1 (2-acylglycerophosphoethanolamine, n-C18:1) | 1-Acyl-sn-glycero-3-phosphoethanolamine (n-C18:1) + H2O => sn-Glycero-3-phosphoethanolamine + H+ + octadecenoate (n-C18:1) | cytosol | 3.1.1.5 | (ERR1204032.contigs.RAST.CDS.3279 or ERR1204032.contigs.RAST.CDS.564) or ERR1204032.contigs.RAST.CDS.45 | -
LPLIPAL1G120: Lysophospholipase L1 (2-acylglycerophosphoglycerol, n-C12:0) | 1-Acyl-sn-glycero-3-phosphoglycerol (n-C12:0) + H2O => laurate + Glycerophosphoglycerol + H+ | cytosol | 3.1.1.5 | (ERR1204032.contigs.RAST.CDS.3279 or ERR1204032.contigs.RAST.CDS.564) or ERR1204032.contigs.RAST.CDS.45 | -
GPDDA4: Glycerophosphodiester phosphodiesterase (Glycerophosphoglycerol) | Glycerophosphoglycerol + H2O => Glycerol 3-phosphate + Glycerol + H+ | cytosol | 3.1.4.46 | ERR1204032.contigs.RAST.CDS.2028 or ERR1204032.contigs.RAST.CDS.3179 | -
LPLIPAL1G140: Lysophospholipase L1 (2-acylglycerophosphoglycerol, n-C14:0) | 1-Acyl-sn-glycero-3-phosphoglycerol (n-C14:0) + H2O => Glycerophosphoglycerol + H+ + tetradecanoate (n-C14:0) | cytosol | 3.1.1.5 | (ERR1204032.contigs.RAST.CDS.3279 or ERR1204032.contigs.RAST.CDS.564) or ERR1204032.contigs.RAST.CDS.45 | -
LPLIPAL1G141: Lysophospholipase L1 (2-acylglycerophosphoglycerol, n-C14:1) | 1-Acyl-sn-glycero-3-phosphoglycerol (n-C14:1) + H2O => Glycerophosphoglycerol + H+ + tetradecenoate (n-C14:1) | cytosol | 3.1.1.5 | (ERR1204032.contigs.RAST.CDS.3279 or ERR1204032.contigs.RAST.CDS.564) or ERR1204032.contigs.RAST.CDS.45 | -
LPLIPAL1G160: Lysophospholipase L1 (2-acylglycerophosphoglycerol, n-C16:0) | 1-Acyl-sn-glycero-3-phosphoglycerol (n-C16:0) + H2O => Glycerophosphoglycerol + H+ + Hexadecanoate (n-C16:0) | cytosol | 3.1.1.5 | (ERR1204032.contigs.RAST.CDS.3279 or ERR1204032.contigs.RAST.CDS.564) or ERR1204032.contigs.RAST.CDS.45 | -
LPLIPAL1G161: Lysophospholipase L1 (2-acylglycerophosphoglycerol, n-C16:1) | 1-Acyl-sn-glycero-3-phosphoglycerol (n-C16:1) + H2O => Glycerophosphoglycerol + H+ + Hexadecenoate (n-C16:1) | cytosol | 3.1.1.5 | (ERR1204032.contigs.RAST.CDS.564 or ERR1204032.contigs.RAST.CDS.3279) or ERR1204032.contigs.RAST.CDS.45 | -
LPLIPAL1G180: Lysophospholipase L1 (2-acylglycerophosphoglycerol, n-C18:0) | 1-Acyl-sn-glycero-3-phosphoglycerol (n-C18:0) + H2O => Glycerophosphoglycerol + H+ + octadecanoate (n-C18:0) | cytosol | 3.1.1.5 | (ERR1204032.contigs.RAST.CDS.564 or ERR1204032.contigs.RAST.CDS.3279) or ERR1204032.contigs.RAST.CDS.45 | -
LPLIPAL1G181: Lysophospholipase L1 (2-acylglycerophosphoglycerol, n-C18:1) | 1-Acyl-sn-glycero-3-phosphoglycerol (n-C18:1) + H2O => Glycerophosphoglycerol + H+ + octadecenoate (n-C18:1) | cytosol | 3.1.1.5 | (ERR1204032.contigs.RAST.CDS.564 or ERR1204032.contigs.RAST.CDS.3279) or ERR1204032.contigs.RAST.CDS.45 | -
LPLIPAL2A120: Lysophospholipase L2 (2-acylglycerophosphotidate, n-C12:0) | 2-dodecanoyl-sn-glycerol 3-phosphate + H2O => laurate + Glycerol 3-phosphate + 2 H+ | cytosol | 3.1.1.5 | (ERR1204032.contigs.RAST.CDS.3279 or ERR1204032.contigs.RAST.CDS.564) or ERR1204032.contigs.RAST.CDS.45 | -
LPLIPAL2A140: Lysophospholipase L2 (2-acylglycerophosphotidate, n-C14:0) | 2-tetradecanoyl-sn-glycerol 3-phosphate + H2O => Glycerol 3-phosphate + 2 H+ + tetradecanoate (n-C14:0) | cytosol | 3.1.1.5 | (ERR1204032.contigs.RAST.CDS.3279 or ERR1204032.contigs.RAST.CDS.564) or ERR1204032.contigs.RAST.CDS.45 | -
LPLIPAL2A141: Lysophospholipase L2 (2-acylglycerophosphotidate, n-C14:1) | 2-tetradec-7-enoyl-sn-glycerol 3-phosphate + H2O => Glycerol 3-phosphate + 2 H+ + tetradecenoate (n-C14:1) | cytosol | 3.1.1.5 | (ERR1204032.contigs.RAST.CDS.564 or ERR1204032.contigs.RAST.CDS.3279) or ERR1204032.contigs.RAST.CDS.45 | -
LPLIPAL2A160: Lysophospholipase L2 (2-acylglycerophosphotidate, n-C16:0) | 2-hexadecanoyl-sn-glycerol 3-phosphate + H2O => Glycerol 3-phosphate + 2 H+ + Hexadecanoate (n-C16:0) | cytosol | 3.1.1.5 | (ERR1204032.contigs.RAST.CDS.564 or ERR1204032.contigs.RAST.CDS.3279) or ERR1204032.contigs.RAST.CDS.45 | -
LPLIPAL2A161: Lysophospholipase L2 (2-acylglycerophosphotidate, n-C16:1) | 2-hexadec-9-enoyl-sn-glycerol 3-phosphate + H2O => Glycerol 3-phosphate + 2 H+ + Hexadecenoate (n-C16:1) | cytosol | 3.1.1.5 | (ERR1204032.contigs.RAST.CDS.564 or ERR1204032.contigs.RAST.CDS.3279) or ERR1204032.contigs.RAST.CDS.45 | -
LPLIPAL2A180: Lysophospholipase L2 (2-acylglycerophosphotidate, n-C18:0) | 2-octadecanoyl-sn-glycerol 3-phosphate + H2O => Glycerol 3-phosphate + 2 H+ + octadecanoate (n-C18:0) | cytosol | 3.1.1.5 | (ERR1204032.contigs.RAST.CDS.3279 or ERR1204032.contigs.RAST.CDS.564) or ERR1204032.contigs.RAST.CDS.45 | -
LPLIPAL2A181: Lysophospholipase L2 (2-acylglycerophosphotidate, n-C18:1) | 2-octadec-11-enoyl-sn-glycerol 3-phosphate + H2O => Glycerol 3-phosphate + 2 H+ + octadecenoate (n-C18:1) | cytosol | 3.1.1.5 | (ERR1204032.contigs.RAST.CDS.3279 or ERR1204032.contigs.RAST.CDS.564) or ERR1204032.contigs.RAST.CDS.45 | -
LPLIPAL2E120: Lysophospholipase L2 (2-acylglycerophosphoethanolamine, n-C12:0) | 2-Acyl-sn-glycero-3-phosphoethanolamine (n-C12:0) + H2O => laurate + sn-Glycero-3-phosphoethanolamine + H+ | cytosol | 3.1.1.5 | (ERR1204032.contigs.RAST.CDS.564 or ERR1204032.contigs.RAST.CDS.3279) or ERR1204032.contigs.RAST.CDS.45 | -
LPLIPAL2E140: Lysophospholipase L2 (2-acylglycerophosphoethanolamine, n-C14:0) | 2-Acyl-sn-glycero-3-phosphoethanolamine (n-C14:0) + H2O => sn-Glycero-3-phosphoethanolamine + H+ + tetradecanoate (n-C14:0) | cytosol | 3.1.1.5 | (ERR1204032.contigs.RAST.CDS.3279 or ERR1204032.contigs.RAST.CDS.564) or ERR1204032.contigs.RAST.CDS.45 | -
LPLIPAL2E141: Lysophospholipase L2 (2-acylglycerophosphoethanolamine, n-C14:1) | 2-Acyl-sn-glycero-3-phosphoethanolamine (n-C14:1) + H2O => sn-Glycero-3-phosphoethanolamine + H+ + tetradecenoate (n-C14:1) | cytosol | 3.1.1.5 | (ERR1204032.contigs.RAST.CDS.3279 or ERR1204032.contigs.RAST.CDS.564) or ERR1204032.contigs.RAST.CDS.45 | -
LPLIPAL2E160: Lysophospholipase L2 (2-acylglycerophosphoethanolamine, n-C16:0) | 2-Acyl-sn-glycero-3-phosphoethanolamine (n-C16:0) + H2O => sn-Glycero-3-phosphoethanolamine + H+ + Hexadecanoate (n-C16:0) | cytosol | 3.1.1.5 | (ERR1204032.contigs.RAST.CDS.564 or ERR1204032.contigs.RAST.CDS.3279) or ERR1204032.contigs.RAST.CDS.45 | -
LPLIPAL2E161: Lysophospholipase L2 (2-acylglycerophosphoethanolamine, n-C16:1) | 2-Acyl-sn-glycero-3-phosphoethanolamine (n-C16:1) + H2O => sn-Glycero-3-phosphoethanolamine + H+ + Hexadecenoate (n-C16:1) | cytosol | 3.1.1.5 | (ERR1204032.contigs.RAST.CDS.564 or ERR1204032.contigs.RAST.CDS.3279) or ERR1204032.contigs.RAST.CDS.45 | -
LPLIPAL2E180: Lysophospholipase L2 (2-acylglycerophosphoethanolamine, n-C18:0) | 2-Acyl-sn-glycero-3-phosphoethanolamine (n-C18:0) + H2O => sn-Glycero-3-phosphoethanolamine + H+ + octadecanoate (n-C18:0) | cytosol | 3.1.1.5 | (ERR1204032.contigs.RAST.CDS.564 or ERR1204032.contigs.RAST.CDS.3279) or ERR1204032.contigs.RAST.CDS.45 | -
LPLIPAL2E181: Lysophospholipase L2 (2-acylglycerophosphoethanolamine, n-C18:1) | 2-Acyl-sn-glycero-3-phosphoethanolamine (n-C18:1) + H2O => sn-Glycero-3-phosphoethanolamine + H+ + octadecenoate (n-C18:1) | cytosol | 3.1.1.5 | (ERR1204032.contigs.RAST.CDS.564 or ERR1204032.contigs.RAST.CDS.3279) or ERR1204032.contigs.RAST.CDS.45 | -
LPLIPAL2G120: Lysophospholipase L2 (2-acylglycerophosphoglycerol, n-C12:0) | 2-Acyl-sn-glycero-3-phosphoglycerol (n-C12:0) + H2O => laurate + Glycerophosphoglycerol + H+ | cytosol | 3.1.1.5 | (ERR1204032.contigs.RAST.CDS.564 or ERR1204032.contigs.RAST.CDS.3279) or ERR1204032.contigs.RAST.CDS.45 | -
LPLIPAL2G140: Lysophospholipase L2 (2-acylglycerophosphoglycerol, n-C14:0) | 2-Acyl-sn-glycero-3-phosphoglycerol (n-C14:0) + H2O => Glycerophosphoglycerol + H+ + tetradecanoate (n-C14:0) | cytosol | 3.1.1.5 | (ERR1204032.contigs.RAST.CDS.3279 or ERR1204032.contigs.RAST.CDS.564) or ERR1204032.contigs.RAST.CDS.45 | -
LPLIPAL2G141: Lysophospholipase L2 (2-acylglycerophosphoglycerol, n-C14:1) | 2-Acyl-sn-glycero-3-phosphoglycerol (n-C14:1) + H2O => Glycerophosphoglycerol + H+ + tetradecenoate (n-C14:1) | cytosol | 3.1.1.5 | (ERR1204032.contigs.RAST.CDS.564 or ERR1204032.contigs.RAST.CDS.3279) or ERR1204032.contigs.RAST.CDS.45 | -
LPLIPAL2G160: Lysophospholipase L2 (2-acylglycerophosphoglycerol, n-C16:0) | 2-Acyl-sn-glycero-3-phosphoglycerol (n-C16:0) + H2O => Glycerophosphoglycerol + H+ + Hexadecanoate (n-C16:0) | cytosol | 3.1.1.5 | (ERR1204032.contigs.RAST.CDS.564 or ERR1204032.contigs.RAST.CDS.3279) or ERR1204032.contigs.RAST.CDS.45 | -
LPLIPAL2G161: Lysophospholipase L2 (2-acylglycerophosphoglycerol, n-C16:1) | 2-Acyl-sn-glycero-3-phosphoglycerol (n-C16:1) + H2O => Glycerophosphoglycerol + H+ + Hexadecenoate (n-C16:1) | cytosol | 3.1.1.5 | (ERR1204032.contigs.RAST.CDS.564 or ERR1204032.contigs.RAST.CDS.3279) or ERR1204032.contigs.RAST.CDS.45 | -
LPLIPAL2G180: Lysophospholipase L2 (2-acylglycerophosphoglycerol, n-C18:0) | 2-Acyl-sn-glycero-3-phosphoglycerol (n-C18:0) + H2O => Glycerophosphoglycerol + H+ + octadecanoate (n-C18:0) | cytosol | 3.1.1.5 | (ERR1204032.contigs.RAST.CDS.3279 or ERR1204032.contigs.RAST.CDS.564) or ERR1204032.contigs.RAST.CDS.45 | -
LPLIPAL2G181: Lysophospholipase L2 (2-acylglycerophosphoglycerol, n-C18:1) | 2-Acyl-sn-glycero-3-phosphoglycerol (n-C18:1) + H2O => Glycerophosphoglycerol + H+ + octadecenoate (n-C18:1) | cytosol | 3.1.1.5 | (ERR1204032.contigs.RAST.CDS.3279 or ERR1204032.contigs.RAST.CDS.564) or ERR1204032.contigs.RAST.CDS.45 | -